Nitrate reduction (assimilation) in Cellulomonas gelida

Class: Nitrogen metabolism. Proteins placed by automatic annotation (unreviewed entries).

Member: assimilatory sulfite reductase (ferredoxin) (EC 1.8.7.1). Genes: CGE01nite_12660 (A0A4Y3KLK8), CGE01nite_30540 (A0A4Y3KPG8)
  hydrogen sulfide + 6 oxidized [2Fe-2S]-[ferredoxin] + 3 H2O = sulfite + 6 reduced [2Fe-2S]-[ferredoxin] + 7 H(+) [RHEA:23132]
